O-Antigen nucleotide sugar biosynthesis - Shewanella psychrotolerans
KEGG pathway spsj00541
Organism: Shewanella psychrotolerans (Prokaryotes > Bacteria > other Gammaproteobacteria > Shewanella)
Genes are placed on KEGG's reference pathway by orthology. The organism may not use every step.
Only part of this genome's gene assignments is listed here.
Class: Metabolism > Glycan biosynthesis and metabolism

dTDP-L-Rha biosynthesis, Glc-1P => dTDP-L-Rha (module M00793, complete in this genome)
Step 1: D-Glucose 1-phosphate => dTDP-glucose. dTTP + D-Glucose 1-phosphate <=> Diphosphate + dTDP-glucose (R02328, EC 2.7.7.24). Catalysed by glucose-1-phosphate thymidylyltransferase: rfbA (K0I62_12685).
Step 2: dTDP-glucose => dTDP-4-oxo-6-deoxy-D-glucose. dTDP-glucose <=> dTDP-4-oxo-6-deoxy-D-glucose + H2O (R06513, EC 4.2.1.46). Catalysed by dTDP-glucose 4,6-dehydratase: rfbB (K0I62_18435).
Step 3: dTDP-4-oxo-6-deoxy-D-glucose <=> dTDP-4-dehydro-beta-L-rhamnose (R06514, EC 5.1.3.13). Catalysed by dTDP-4-dehydrorhamnose 3,5-epimerase: rfbC (K0I62_18430).
Step 4: dTDP-4-dehydro-beta-L-rhamnose => dTDP-L-rhamnose. dTDP-L-rhamnose + NADP+ <=> dTDP-4-dehydro-beta-L-rhamnose + NADPH + H+ (R02777, EC 1.1.1.133). Catalysed by dTDP-4-dehydrorhamnose reductase: rfbD (K0I62_18440).

CMP-KDO biosynthesis, ribulose-5P => CMP-KDO (module M00063, complete in this genome)
Step 1: D-Ribulose 5-phosphate <=> D-Arabinose 5-phosphate. Reaction R01530.
Step 2: D-Arabinose 5-phosphate => 3-Deoxy-D-manno-octulosonate 8-phosphate. 3-Deoxy-D-manno-octulosonate 8-phosphate + Orthophosphate <=> Phosphoenolpyruvate + D-Arabinose 5-phosphate + H2O (R03254, EC 2.5.1.55). Catalysed by 2-dehydro-3-deoxyphosphooctonate aldolase (KDO 8-P synthase): kdsA (K0I62_14265).
Step 3: 3-Deoxy-D-manno-octulosonate 8-phosphate => 3-Deoxy-D-manno-octulosonate. 3-Deoxy-D-manno-octulosonate 8-phosphate + H2O <=> 3-Deoxy-D-manno-octulosonate + Orthophosphate (R03350, EC 3.1.3.45). Catalysed by 3-deoxy-D-manno-octulosonate 8-phosphate phosphatase (KDO 8-P phosphatase): kdsC (K0I62_16800).
Step 4: 3-Deoxy-D-manno-octulosonate => CMP-3-deoxy-D-manno-octulosonate. CTP + 3-Deoxy-D-manno-octulosonate <=> Diphosphate + CMP-3-deoxy-D-manno-octulosonate (R03351, EC 2.7.7.38). Catalysed by 3-deoxy-manno-octulosonate cytidylyltransferase (CMP-KDO synthetase): kdsB (K0I62_10370).

ADP-LDmanHep biosynthesis, sedoheptulose-7P => ADP-LDmanHep (module M00064, partly present)
Step 1: Sedoheptulose 7-phosphate <=> D-glycero-beta-D-manno-Heptose 7-phosphate (R05645, EC 5.3.1.28). Catalysed by D-sedoheptulose 7-phosphate isomerase: K0I62_01090.
Step 2: D-glycero-beta-D-manno-Heptose 7-phosphate => D-glycero-beta-D-manno-Heptose 1,7-bisphosphate. ATP + D-glycero-beta-D-manno-Heptose 7-phosphate <=> ADP + D-glycero-beta-D-manno-Heptose 1,7-bisphosphate (R05646, EC 2.7.1.167). Catalysed by D-beta-D-heptose 7-phosphate kinase / D-beta-D-heptose 1-phosphate adenosyltransferase: hldE (K0I62_03245).
Step 3: D-glycero-beta-D-manno-Heptose 1,7-bisphosphate => D-glycero-beta-D-manno-Heptose 1-phosphate. D-glycero-beta-D-manno-Heptose 1,7-bisphosphate + H2O <=> D-glycero-beta-D-manno-Heptose 1-phosphate + Orthophosphate (R05647, EC 3.1.3.82). Catalysed by D-glycero-D-manno-heptose 1,7-bisphosphate phosphatase: gmhB (K0I62_07720).
Step 4: D-glycero-beta-D-manno-Heptose 1-phosphate => ADP-D-glycero-beta-D-manno-heptose. ATP + D-glycero-beta-D-manno-Heptose 1-phosphate <=> Diphosphate + ADP-D-glycero-beta-D-manno-heptose (R05644, EC 2.7.7.70). Catalysed by D-beta-D-heptose 7-phosphate kinase / D-beta-D-heptose 1-phosphate adenosyltransferase: hldE.
Step 5: ADP-D-glycero-beta-D-manno-heptose => ADP-L-glycero-beta-D-manno-heptose. Reaction R05176.

GDP-DDmanHep biosynthesis, sedoheptulose-7P => GDP-DDmanHep (module M01028, partly present)
Step 1: Sedoheptulose 7-phosphate <=> D-glycero-alpha-D-manno-Heptose 7-phosphate (R09769, EC 5.3.1.28). Catalysed by D-sedoheptulose 7-phosphate isomerase: K0I62_01090.
Step 2: D-glycero-alpha-D-manno-Heptose 7-phosphate => D-glycero-alpha-D-manno-Heptose 1,7-bisphosphate. Reaction R09770.
Step 3: D-glycero-alpha-D-manno-Heptose 1,7-bisphosphate => D-glycero-alpha-D-manno-Heptose 1-phosphate. D-glycero-alpha-D-manno-Heptose 1,7-bisphosphate + H2O <=> D-glycero-alpha-D-manno-Heptose 1-phosphate + Orthophosphate (R09771, EC 3.1.3.83). Catalysed by D-glycero-D-manno-heptose 1,7-bisphosphate phosphatase: gmhB.
Step 4: D-glycero-alpha-D-manno-Heptose 1-phosphate => GDP-D-glycero-alpha-D-manno-heptose. Reaction R09772.

Further reactions
  UDP-N-acetyl-alpha-D-glucosamine => UDP-2-acetamido-2,6-dideoxy-beta-L-arabino-hexos-4-ulose. UDP-N-acetyl-alpha-D-glucosamine <=> UDP-2-acetamido-2,6-dideoxy-beta-L-arabino-hexos-4-ulose + H2O (R09697, EC 4.2.1.115). Catalysed by UDP-N-acetylglucosamine 4,6-dehydratase: pseB (K0I62_13260).
  D-Glucose 1-phosphate <=> UDP-glucose. UTP + D-Glucose 1-phosphate <=> Diphosphate + UDP-glucose (R00289, EC 2.7.7.9). Catalysed by UTP--glucose-1-phosphate uridylyltransferase: galU (K0I62_12620), galU (K0I62_12690).
  N-Acetyl-alpha-D-glucosamine 1-phosphate => UDP-N-acetyl-alpha-D-glucosamine. UTP + N-Acetyl-alpha-D-glucosamine 1-phosphate <=> Diphosphate + UDP-N-acetyl-alpha-D-glucosamine (R00416, EC 2.7.7.23). Catalysed by bifunctional UDP-N-acetylglucosamine pyrophosphorylase / glucosamine-1-phosphate N-acetyltransferase: glmU (K0I62_19040).

Modules complete in this genome
  CMP-KDO biosynthesis, ribulose-5P => CMP-KDO (M00063)
  dTDP-L-Rha biosynthesis, Glc-1P => dTDP-L-Rha (M00793)
